2792979.8 (emmamglass/bacterialvaginosis_interactions): genome-scale metabolic model of Gardnerella swidsinskii
File 2792979.8.sbml in the GitHub repository emmamglass/bacterialvaginosis_interactions.

The model has 720 reactions, 760 metabolites and 381 genes. Metabolites by compartment: cytosol 689, extracellular 71.
The model file names no subsystems; reactions are grouped by the subsystem or pathway that their identifiers have in BiGG, VMH, KEGG or MetaCyc, so a group may be only a fragment of its pathway.

Subsystems (reactions, genes):
- Reactions with no subsystem: 90, 40
- Exchange and demand reactions: 72, 0
- Purine metabolism: 63, 59
- Transport: 63, 0
- Pyrimidine metabolism: 34, 36
- Fatty acid biosynthesis: 34, 6
- Cysteine and methionine metabolism: 18, 20
- Phenylalanine, tyrosine and tryptophan biosynthesis: 16, 14
- Glycolysis / Gluconeogenesis: 15, 20
- One carbon pool by folate: 14, 9
- Pentose phosphate pathway: 13, 17
- Nicotinate and nicotinamide metabolism: 12, 14
- Arginine and proline metabolism: 12, 9
- Alanine, aspartate and glutamate metabolism: 12, 17
- Glycine, serine and threonine metabolism: 12, 13
- Folate biosynthesis: 12, 7
- Starch and sucrose metabolism: 9, 16
- Pantothenate and CoA biosynthesis: 9, 6
- Terpenoid backbone biosynthesis: 9, 6
- Phenylalanine metabolism: 8, 10
- Glycerophospholipid metabolism: 8, 7
- Peptidoglycan biosynthesis: 8, 6
- Amino sugar and nucleotide sugar metabolism: 8, 6
- Porphyrin and chlorophyll metabolism: 8, 9
- Thiamine metabolism: 7, 5
- Drug metabolism - other enzymes: 6, 5
- Tyrosine metabolism: 5, 4
- Propanoate metabolism: 4, 4
- Selenocompound metabolism: 4, 11
- Galactose metabolism: 4, 6
- Valine, leucine and isoleucine degradation: 4, 3
- Vitamin B6 metabolism: 4, 2
- Lysine biosynthesis: 4, 8
- Fructose and mannose metabolism: 4, 4
- Pyruvate metabolism: 4, 4
- Aminobenzoate degradation: 4, 3
- Citrate cycle (TCA cycle): 4, 4
- Glycerolipid metabolism: 4, 6
- Riboflavin metabolism: 4, 3
- Taurine and hypotaurine metabolism: 3, 2
- Streptomycin biosynthesis: 3, 3
- Cyanoamino acid metabolism: 3, 2
- Sphingolipid metabolism: 3, 2
- D-Glutamine and D-glutamate metabolism: 3, 3
- Valine, leucine and isoleucine biosynthesis: 3, 3
- Methane metabolism: 3, 3
- Carbon fixation in photosynthetic organisms: 3, 3
- Biotin metabolism: 2, 2
- Aminoacyl-tRNA biosynthesis: 2, 4
- Ubiquinone and other terpenoid-quinone biosynthesis: 2, 3
- Nitrogen metabolism: 2, 4
- Chloroalkane and chloroalkene degradation: 2, 2
- Glyoxylate and dicarboxylate metabolism: 2, 3
- D-Alanine metabolism: 2, 4
- molybdenum cofactor biosynthesis: 2, 3
- Inositol phosphate metabolism: 2, 1
- Tryptophan metabolism: 2, 2
- Naphthalene degradation: 2, 1
- Fatty Acid Degradation: 2, 2
- Butanoate metabolism: 2, 2
- Glutathione metabolism: 2, 1
- hypotaurine degradation: 2, 0
- glycogen degradation I: 2, 0
- pyoverdine I biosynthesis: 2, 0
- archaetidylserine and archaetidylethanolamine biosynthesis: 2, 0
- Carotenoid biosynthesis: 2, 0
- enterobacterial common antigen biosynthesis: 1, 1
- N-Glycan biosynthesis: 1, 2
- Phenylpropanoid biosynthesis: 1, 2
- ribose phosphorylation: 1, 1
- lactose degradation II: 1, 1
- Pentose and glucuronate interconversions: 1, 1
- Steroid hormone biosynthesis: 1, 1
- Ascorbate and aldarate metabolism: 1, 4
- Styrene degradation: 1, 1
- Synthesis and degradation of ketone bodies: 1, 1
- Sulfur metabolism: 1, 1
- Butirosin and neomycin biosynthesis: 1, 1
- superpathway of seleno-compound metabolism: 1, 2
- cyanate degradation: 1, 1
- Limonene and pinene degradation: 1, 1
- Caprolactam degradation: 1, 1
- Histidine metabolism: 1, 1
- Fatty acid elongation: 1, 1
- glycerol degradation V: 1, 1
- Chlorocyclohexane and chlorobenzene degradation: 1, 1
- Biosynthesis of ansamycins: 1, 1
- Glycosphingolipid biosynthesis - ganglio series: 1, 1
- poly(ribitol phosphate) wall teichoic acid biosynthesis I (B. subtilis): 1, 0
- indole-3-acetate degradation: 1, 0
- trehalose biosynthesis VII: 1, 0
- superpathway of phospholipid biosynthesis I (bacteria): 1, 0
- L-methionine biosynthesis IV (archaea): 1, 0
- fructoselysine and psicoselysine degradation: 1, 0
- sphingolipid recycling and degradation (yeast): 1, 0
- assimilatory sulfate reduction II: 1, 0
- superpathway of ergosterol biosynthesis I: 1, 0
- pyruvate to cytochrome bo oxidase electron transfer: 1, 0
- hydrogen production I: 1, 0

Biomass reaction Biomass Reaction: 0.4 Protein biosynthesis + 0.15 RNA transcription + 0.05 DNA replication + 0.05 Lipid + 0.2 Cell Wall polymer + 0.2 Cofactor Pool + 20 H2O + 20 ATP => Biomass + 20 ADP + 20 Phosphate